Organism: Microbacterium terrae. Proteins placed by automatic annotation (unreviewed entries).

Sub-pathway: D-glyceraldehyde 3-phosphate and glycerone phosphate from D-glucose
Step 2 of 4: glucose-6-phosphate isomerase (EC 5.3.1.9). Genes: pgi_1 (RS81_02581, A0A0M2H4K1)
  alpha-D-glucose 6-phosphate = beta-D-fructose 6-phosphate [RHEA:11816]
Step 3 of 4: 6-phosphofructokinase (EC 2.7.1.11). Genes: pfp (RS81_02162, A0A0M2GYX3)
  beta-D-fructose 6-phosphate + ATP = beta-D-fructose 1,6-bisphosphate + ADP + H(+) [RHEA:16109]
Step 4 of 4: fructose-bisphosphate aldolase (EC 4.1.2.13). Genes: fba (RS81_01802, A0A0M2H193)
  beta-D-fructose 1,6-bisphosphate = D-glyceraldehyde 3-phosphate + dihydroxyacetone phosphate [RHEA:14729]

Sub-pathway: D-glyceraldehyde 3-phosphate from glycerone phosphate
Step 1 of 1: triose-phosphate isomerase (EC 5.3.1.1). Genes: tpiA (RS81_03109, A0A0M2H391)
  D-glyceraldehyde 3-phosphate = dihydroxyacetone phosphate [RHEA:18585]

Sub-pathway: pyruvate from D-glyceraldehyde 3-phosphate
Step 2 of 5: phosphoglycerate kinase (EC 2.7.2.3). Genes: pgk (RS81_03110, A0A0M2H3K4)
  (2R)-3-phosphoglycerate + ATP = (2R)-3-phospho-glyceroyl phosphate + ADP [RHEA:14801]
Step 3 of 5: phosphoglycerate mutase (2,3-diphosphoglycerate-dependent) (EC 5.4.2.11); phosphoglycerate mutase (2,3-diphosphoglycerate-independent) (EC 5.4.2.12). Genes: gpmA_1 (RS81_01233, A0A0M2HD57)
  (2R)-2-phosphoglycerate = (2R)-3-phosphoglycerate [RHEA:15901]
Step 4 of 5: phosphopyruvate hydratase (EC 4.2.1.11). Genes: eno (RS81_01771, A0A0M2H170)
  (2R)-2-phosphoglycerate = phosphoenolpyruvate + H2O [RHEA:10164]
Step 5 of 5: pyruvate kinase (EC 2.7.1.40). Genes: pyk (RS81_02999, A0A0M2H1Q2)
  pyruvate + ATP = phosphoenolpyruvate + ADP + H(+) [RHEA:18157]

Not placed at a step:
Other members. Genes: pgi_2 (RS81_03103, A0A0M2GWZ7)

Pathway: glycolysis (carbohydrate degradation) in Microbacterium terrae.
